Organism: Bacteroides massiliensis
Category: Metabolite Pathway / Metabolic
Propagated by homology from SMP0290490

Summary
The benzoate degradation pathway involves the conversion of benzoate into intermediates that can enter central metabolic pathways such as the TCA cycle. This process is mediated by the catBCIJFD operon, which encodes enzymes responsible for the ortho-cleavage pathway of catechol, a key intermediate in benzoate catabolism. The catBCIJFD operon is made up of 6 genes (catB, catC, catI, catJ, catF and catD). It is regulated by two genes outside of the operon - CatM and an adjacent gene, benM, which encode LysR-type transcriptional regulators that can act both as activators and repressors of the catBCIJFD operon. cis,cis-muconate (CCM), produced from catechol ring cleavage, interacts with the LysR-type transcriptional regulator, to activate expression catBCIJFD operon. catB encodes Muconate cycloisomerase 1, an enzyme that converts cis,cis-muconate (a product of catechol cleavage) into muconolactone, catC encodes Muconolactone Delta-isomerase, which converts muconolactone into beta-ketoadipate enol-lactone, catD encodes β-ketoadipate enol-lactone hydrolase II also referred to as 3-oxoadipate enol-lactonase 2, which catalyzes the formation of beta-ketoadipate from beta-ketoadipate enol-lactone, catI and catJ encode 3-oxoadipate CoA-transferase subunit A and 3-oxoadipate CoA-transferase subunit B, which catalyze conversion of beta-ketoadipate to beta-ketoadipyl-CoA and lastly, catF encodes Beta-ketoadipyl-CoA thiolase, which converts beta-ketoadipyl-CoA into Succinyl-CoA and Acetyl-CoA which can then enter the TCA cycle.

Genes in the diagram
catB, catC, catI, catJ, catF, catD

Compounds and other labels in the diagram
3-Oxoadipyl-CoA; Acetyl-CoA; Catechol; cis,cis-Muconic acid; Coenzyme A; Hydrogen Ion; Oxygen; Promoter; Succinic acid; Succinyl-CoA; Water

Pathway: Benzoate degradation (catBCIJFD Operon activation) (SMP0540732)